S-adenosylmethioninamine biosynthesis in Peucedramus taeniatus

Class: Amine and polyamine biosynthesis. Proteins placed by automatic annotation (unreviewed entries).

Sub-pathway: S-adenosylmethioninamine from S-adenosyl-L-methionine
Step 1 of 1: adenosylmethionine decarboxylase (EC 4.1.1.50). Genes: Amd1 (PEUTAE_R14002, A0A852EXD6)
  S-adenosyl-L-methionine + H(+) = S-adenosyl 3-(methylsulfanyl)propylamine + CO2 [RHEA:15981]
